Organism: Setaria italica
Source: SetariaCyc table of 20230103 (computationally predicted pathway/genome database)

Steps:
1. H+ + H2O + 2'-deoxycytidine => 2'-deoxyuridine + ammonium (EC 3.5.4.5)
   enzyme: deoxycytidine deaminase, encoded by Seita.5G293700
2. 2'-deoxyuridine + ATP => H+ + dUMP + ADP (EC 2.7.1.145, 2.7.1.21)
   no enzyme is linked to this step in the database
3. a 5,10-methylenetetrahydrofolate + dUMP => dTMP + a 7,8-dihydrofolate (EC 2.1.1.45)
   enzyme: thymidylate synthase, encoded by Seita.8G121600, Seita.2G410800
4. thymidine + ATP => H+ + dTMP + ADP (EC 2.7.1.145, 2.7.1.21)
   enzyme: thymidine kinase, encoded by Seita.9G352500
5. 2'-deoxycytidine + a nucleoside triphosphate => dCMP + a nucleoside diphosphate + H+ (EC 2.7.1.74)
   enzyme: 2'-deoxycytidine kinase, encoded by Seita.5G397900, Seita.3G232200, Seita.2G099900
   follows step 1

Genes (7): Seita.5G293700, Seita.8G121600, Seita.2G410800, Seita.9G352500, Seita.5G397900, Seita.3G232200, Seita.2G099900

This is the pathway pyrimidine deoxyribonucleosides salvage

Identifier: PWY-7199
Pathway class: Pyrimidine Nucleotide Salvage
Part of: superpathway of pyrimidine deoxyribonucleoside salvage
Linked pathways: dTMP -> pyrimidine deoxyribonucleotide phosphorylation; dCMP -> pyrimidine deoxyribonucleotide phosphorylation
Evidence in the reference record: computational

Summary (from the reference record of this pathway):
General Background Deoxyribonucleotides are synthesised de novo at the diphosphate level through reduction of the 2’-hydroxyl group of the corresponding ribonucleotides (see pyrimidine deoxyribonucleotides de novo biosynthesis I). This reduction is mediated by the key enzyme ribonucleoside-diphosphate reductase. The de novo synthesis of ribonucleotides is very expensive, and organisms have adapted to salvage potential precursors from their environment. Since nucleotides can not be imported into the cell due to the negative charge of the phosphate groups, salvage is limited to free bases and nucleosides. Salvage is very important for many types of organisms and cells. It has been shown that in quiescent or terminally differentiated mammalian cells, resting in the G0 phase, ribonucleotide reductase is not produced due to a block during transcription and the cells rely on salvage for deoxyribonucleotides for DNA repair [PMID 3044582, 1696835]. Similarly, the salvage pathway is the sole provider of deoxyribonucleotides to be used in DNA repair or mitochondrial DNA replication in G1 cells. Studies with the plant Arabidopsis thaliana showed that uracil salvage is necessary for early development [PMID 19563437] and that uridine salvage plays a crucial role in photoassimilate allocation and partioning [PMID 21828290]. The deoxyribonucleosides enter through the cell membrane by facilitated diffusion via a low affinity, high capacity, non-concentrative nucleoside carrier protein with a wide specificity, possessed by almost all animal cells [PMID 3048401]. The next step in the salvage pathway is the phosphorylation of the nucleosides to monophosphates. Once phosphorylation occurs, the nucleotides are trapped intracellularly due to their negative charge. About This Pathway Deoxyribonucleoside kinases salvage deoxyribonucleosides by phosphorylating them at the 5' position. The key enzymes in the salvage of pyrimidine deoxyribonucleosides are thymidine kinase (EC 2.7.1.21) (which also phosphorylates deoxyuridine) and deoxycytidine kinase (EC 2.7.1.74). This salvage pathway is well characterized in bacteria [PMID 402352], mammals [PMID 7494863], and plants [PMID 22897443]. Mammalian cells contain both of these kinases. In humans deoxycytidine kinase is encoded by the DCK gene, while two isozymes, encoded by TK1 and TK2, catalyze thymidine kinase activity [PMID 6281270, 8380161]. Arabidopsis thaliana posseses two thymidine kinase genes (TK1a and TK1b), and a broad substrate range deoxynucleoside kinase encoded by a single DNK gene that can phosphorylate both 2'-deoxyuridine and 2'-deoxycytidine [PMID 22897443]. Most eubacteria also employ this salvage pathway. However, some organisms, including Escherichia coli and Salmonella enterica enterica serovar Typhi, lack the enzyme that phosphorylates deoxycytidine. The yeast Saccharomyces cerevisiae does not have any deoxyribonucleoside kinases, and thus does not possess this pathway. In addition to these two kinases, the pathway also shows how 2'-deoxycytidine can be salvaged for the synthesis of deoxythymidine nucleotides. This is enabled by deamination to 2'-deoxyuridine, followed by phosphorylation by thymidine kinase to form dUMP. The latter can be converted directly to dTMP by the action of thymidylate synthase (EC 2.1.1.45).
